Organism: Paenibacillus xylanivorans. Proteins placed by automatic annotation (unreviewed entries).

Member: anhydro-N-acetylmuramic acid kinase (EC 2.7.1.170). Genes: anmK (AMS66_06620, A0A0M9BSG2)
  1,6-anhydro-N-acetyl-beta-muramate + ATP + H2O = N-acetyl-D-muramate 6-phosphate + ADP + H(+) [RHEA:24952]

Pathway: peptidoglycan recycling (cell wall biogenesis) in Paenibacillus xylanivorans.
